Lipid IV(A) biosynthesis in Roseivivax marinus

Class: Glycolipid biosynthesis. Proteins placed by automatic annotation (unreviewed entries).

Sub-pathway: lipid IV(A) from (3R)-3-hydroxytetradecanoyl-[acyl-carrier-protein] and UDP-N-acetyl-alpha-D-glucosamine
Step 1 of 6: acyl-[acyl-carrier-protein]--UDP-N-acetylglucosamine O-acyltransferase (EC 2.3.1.129). Genes: lpxA (ATO8_08901, W4HLM0)
  a (3R)-hydroxyacyl-[ACP] + UDP-N-acetyl-alpha-D-glucosamine = a UDP-3-O-[(3R)-3-hydroxyacyl]-N-acetyl-alpha-D-glucosamine + holo-[ACP] [RHEA:67812]
Step 2 of 6: UDP-3-O-acyl-N-acetylglucosamine deacetylase (EC 3.5.1.108). Genes: lpxC (ATO8_03801, W4HMP9)
  a UDP-3-O-[(3R)-3-hydroxyacyl]-N-acetyl-alpha-D-glucosamine + H2O = a UDP-3-O-[(3R)-3-hydroxyacyl]-alpha-D-glucosamine + acetate [RHEA:67816]
Step 6 of 6: tetraacyldisaccharide 4'-kinase (EC 2.7.1.130). Genes: lpxK (ATO8_13036, W4HJ96)
  a lipid A disaccharide + ATP = a lipid IVA + ADP + H(+) [RHEA:67840]
